Organism: Paraburkholderia lacunae. Proteins placed by automatic annotation (unreviewed entries).

Sub-pathway: L-glutamate 5-semialdehyde from L-glutamate
Step 1 of 2: glutamate 5-kinase (EC 2.7.2.11). Genes: proB (DLM46_02615, A0A370NGM5)
  L-glutamate + ATP = L-glutamyl 5-phosphate + ADP [RHEA:14877]
Step 2 of 2: glutamate-5-semialdehyde dehydrogenase (EC 1.2.1.41). Genes: proA (DLM46_02295, A0A370NGH3)
  L-glutamate 5-semialdehyde + phosphate + NADP(+) = L-glutamyl 5-phosphate + NADPH + H(+) [RHEA:19541]

Sub-pathway: L-proline from L-glutamate 5-semialdehyde
Step 1 of 1: pyrroline-5-carboxylate reductase (EC 1.5.1.2). Genes: proC (DLM46_21875, A0A370N4W2)
  L-proline + NADP(+) = (S)-1-pyrroline-5-carboxylate + NADPH + 2 H(+) [RHEA:14109]
  L-proline + NAD(+) = (S)-1-pyrroline-5-carboxylate + NADH + 2 H(+) [RHEA:14105]

Pathway: L-proline biosynthesis (amino-acid biosynthesis) in Paraburkholderia lacunae.
